EMBL GEMs Actinokineospora inagensis DSM 44258: Inorganic Ion Transport and Metabolism
Organism: Actinokineospora inagensis DSM 44258
26 reactions and 19 genes.
The model file names no subsystems; reactions are grouped by the subsystem or pathway that their identifiers have in BiGG, VMH, KEGG or MetaCyc, so a group may be only a fragment of its pathway.

- Enterochelin + UDPglucose -> H+ + UDP + Enterobactin monoglycosylated in the cytosol. Glycosyl transferase, encoded by WP_026424170.1.
- UDPglucose + Enterobactin monoglycosylated -> H+ + UDP + Salmochelin-S4 in the cytosol. Glycosyl transferase, encoded by WP_026424170.1.
- Reduced FMN + Isethionic acid + O2 -> FMN + Glycolaldehyde + H+ + H2O + Sulfite in the cytosol. FMNH2-dependent monooxygenase (EC 1.14.14.5), encoded by WP_026422154.1 or WP_026422157.1.
- Reduced FMN + Methanesulfonate + O2 -> Formaldehyde + FMN + H+ + H2O + Sulfite in the cytosol. FMNH2-dependent monooxygenase (methanesulfonate) (EC 1.14.14.5), encoded by WP_026422154.1 or WP_026422157.1.
- Ethanesulfonate + Reduced FMN + O2 -> Acetaldehyde + FMN + H+ + H2O + Sulfite in the cytosol. FMNH2-dependent monooxygenase (ethanesulfonate), encoded by WP_026422154.1 or WP_026422157.1.
- Butanesulfonate + Reduced FMN + O2 -> Butanal + FMN + H+ + H2O + Sulfite in the cytosol. FMNH2-dependent monooxygenase (butanesulfonate) (EC 1.14.14.5), encoded by WP_026422154.1 or WP_026422157.1.
- Reduced FMN + O2 + Sulfoacetate -> FMN + Glyoxylate + H+ + H2O + Sulfite in the cytosol. FMNH2-dependent monooxygenase (sulfoacetate), encoded by WP_026422154.1 or WP_026422157.1.
- Fe2+ [cytosol] + H+ [periplasm] -> H+ [cytosol] + Fe2+ [periplasm]. Iron (Fe+2) transport out via proton antiport (periplasm), encoded by WP_026424312.1.
- 4 Fe2+ + 4 H+ + O2 -> 4 Fe3+ + 2 H2O in the periplasm. Ferroxidase (EC 1.16.3.1), no gene assigned.
- Enterochelin [periplasm] + H+ [periplasm] -> H+ [cytosol] + Enterochelin [extracellular space]. Enterochelin transport (secretion periplasm), no gene assigned.
- ATP [cytosol] + H2O [cytosol] + Magnesium [periplasm] -> ADP [cytosol] + H+ [cytosol] + Magnesium [cytosol] + Phosphate [cytosol]. Magnesium (Mg+2) ABC transporter (ubtake, periplasm) (EC 3.6.3.2), encoded by WP_051385594.1.
- Mn2+ [cytosol] + H+ [periplasm] -> H+ [cytosol] + Mn2+ [periplasm]. Manganese (Mn+2) transport out via proton antiport (periplasm), encoded by WP_026424312.1 or WP_026424451.1.
- Sodium [cytosol] + 2 H+ [periplasm] -> 2 H+ [cytosol] + Sodium [periplasm]. Sodium proton antiporter (H:NA is 2) (periplasm), encoded by WP_084467578.1.
- Sodium [cytosol] + H+ [periplasm] -> H+ [cytosol] + Sodium [periplasm]. Sodium transport out via proton antiport (cytoplasm to periplasm), encoded by WP_026422821.1 or WP_026425657.1.
- Ammonium [periplasm] <-> Ammonium [cytosol]. Ammonia reversible transport (periplasm), spontaneous (no gene).
- O2 [periplasm] <-> O2 [cytosol]. O2 transport via diffusion (periplasm), spontaneous (no gene).
- ATP [cytosol] + H2O [cytosol] + Phosphate [periplasm] -> ADP [cytosol] + H+ [cytosol] + 2 Phosphate [cytosol]. Phosphate transport via ABC system (uptake, periplasm) (EC 3.6.3.27), encoded by WP_026421376.1 and WP_026421383.1 and WP_026423191.1 and WP_084467309.1.
- H+ [periplasm] + Salmochelin-S4 [periplasm] -> H+ [cytosol] + Salmochelin-S4 [extracellular space]. Salmochelin S4 transport secretion periplasm, no gene assigned.
- Co2+ [cytosol] + H+ [periplasm] -> H+ [cytosol] + Co2+ [periplasm]. Cobalt (Co+2) transport out via proton antiport (periplasm), encoded by WP_026424312.1 or WP_026424451.1.
- Co2+ [periplasm] -> Co2+ [cytosol]. Cobalt transport in via permease (no H+), no gene assigned.
- H+ [periplasm] + Potassium [periplasm] -> H+ [cytosol] + Potassium [cytosol]. Potassium transport in via proton symport (periplasm), encoded by WP_026424705.1 or WP_035307323.1 or WP_084467667.1.
- Potassium [cytosol] + H+ [periplasm] -> H+ [cytosol] + Potassium [periplasm]. Potassium transport out via proton antiport (periplasm), encoded by WP_026425657.1 or WP_035307323.1.
- Nickel [cytosol] + H+ [periplasm] -> H+ [cytosol] + Nickel [periplasm]. Nickle (Ni+2) transport out via proton antiport (periplasm), encoded by WP_026424312.1 or WP_026424451.1.
- ATP [cytosol] + H2O [cytosol] + Nickel [periplasm] -> ADP [cytosol] + H+ [cytosol] + Nickel [cytosol] + Phosphate [cytosol]. Nickel transport via ABC system (uptake, periplasm) (EC 3.6.3.24), encoded by WP_051385594.1 or (WP_026423851.1 and WP_026423853.1 and WP_026423854.1).
- Zinc [cytosol] + H+ [periplasm] -> H+ [cytosol] + Zinc [periplasm]. Zinc (Zn+2) transport out via proton antiport (periplasm), encoded by WP_026424312.1 or WP_026424451.1.
- Zinc [periplasm] -> Zinc [cytosol]. Zinc transport in via permease (no H+), no gene assigned.